Organism: Afipia massiliensis. Proteins placed by automatic annotation (unreviewed entries).

Sub-pathway: 7,8-dihydroneopterin triphosphate from GTP
Step 1 of 1: GTP cyclohydrolase I (EC 3.5.4.16). Genes: folE (YH63_015045, A0A4U6BQ98), folE (YH63_001075, A0A4U6BTC2)
  GTP + H2O = 7,8-dihydroneopterin 3'-triphosphate + formate + H(+) [RHEA:17473]

Pathway: 7,8-dihydroneopterin triphosphate biosynthesis (cofactor biosynthesis) in Afipia massiliensis.
